# Fatty acid degradation - Saccharolobus caldissimus
KEGG pathway scas00071
Organism: Saccharolobus caldissimus (Prokaryotes > Archaea > Thermoproteota > Saccharolobus)
Genes are placed on KEGG's reference pathway by orthology. The organism may not use every step.
Only part of this genome's gene assignments is listed here.
Class: Metabolism > Lipid metabolism

beta-Oxidation (module M00087, partly present):
(1) Palmitoyl-CoA => trans-Hexadec-2-enoyl-CoA. Palmitoyl-CoA + FAD <=> trans-Hexadec-2-enoyl-CoA + FADH2 (R01279, EC 1.3.8.7). Catalysed by acyl-CoA dehydrogenase: SACC_21340.
(2) trans-Hexadec-2-enoyl-CoA <=> (S)-3-Hydroxyhexadecanoyl-CoA. (S)-3-Hydroxyhexadecanoyl-CoA <=> trans-Hexadec-2-enoyl-CoA + H2O (R04738, EC 4.2.1.17). Catalysed by enoyl-CoA hydratase: SACC_22900.
(3) (S)-3-Hydroxyhexadecanoyl-CoA <=> 3-Oxopalmitoyl-CoA. Reaction R04737.
(4) 3-Oxopalmitoyl-CoA <=> Tetradecanoyl-CoA + Acetyl-CoA. Tetradecanoyl-CoA + Acetyl-CoA <=> CoA + 3-Oxopalmitoyl-CoA (R03991, EC 2.3.1.16). Catalysed by acetyl-CoA acyltransferase: SACC_04340, SACC_17800, SACC_23970.
(5) Tetradecanoyl-CoA => trans-Tetradec-2-enoyl-CoA. Tetradecanoyl-CoA + FAD <=> trans-Tetradec-2-enoyl-CoA + FADH2 (R03990, EC 1.3.8.7). Catalysed by acyl-CoA dehydrogenase: SACC_21340.
(6) trans-Tetradec-2-enoyl-CoA <=> (S)-3-Hydroxytetradecanoyl-CoA. (S)-3-Hydroxytetradecanoyl-CoA <=> trans-Tetradec-2-enoyl-CoA + H2O (R04740, EC 4.2.1.17). Catalysed by enoyl-CoA hydratase: SACC_22900.
(7) (S)-3-Hydroxytetradecanoyl-CoA <=> 3-Oxotetradecanoyl-CoA. Reaction R04739.
(8) 3-Oxotetradecanoyl-CoA <=> Lauroyl-CoA + Acetyl-CoA. Lauroyl-CoA + Acetyl-CoA <=> CoA + 3-Oxotetradecanoyl-CoA (R03858, EC 2.3.1.16). Catalysed by acetyl-CoA acyltransferase: SACC_04340, SACC_17800, SACC_23970.
(9) Lauroyl-CoA => 2-trans-Dodecenoyl-CoA. Lauroyl-CoA + FAD <=> 2-trans-Dodecenoyl-CoA + FADH2 (R03857, EC 1.3.8.7). Catalysed by acyl-CoA dehydrogenase: SACC_21340.
(10) 2-trans-Dodecenoyl-CoA <=> (S)-3-Hydroxydodecanoyl-CoA. (S)-3-Hydroxydodecanoyl-CoA <=> 2-trans-Dodecenoyl-CoA + H2O (R04170, EC 4.2.1.17). Catalysed by enoyl-CoA hydratase: SACC_22900.
(11) (S)-3-Hydroxydodecanoyl-CoA <=> 3-Oxododecanoyl-CoA. Reaction R04741.
(12) 3-Oxododecanoyl-CoA <=> Decanoyl-CoA + Acetyl-CoA. Decanoyl-CoA + Acetyl-CoA <=> CoA + 3-Oxododecanoyl-CoA (R04742, EC 2.3.1.16). Catalysed by acetyl-CoA acyltransferase: SACC_04340, SACC_17800, SACC_23970.
(13) Decanoyl-CoA => trans-Dec-2-enoyl-CoA. Decanoyl-CoA + FAD <=> trans-Dec-2-enoyl-CoA + FADH2 (R04754, EC 1.3.8.7). Catalysed by acyl-CoA dehydrogenase: SACC_21340.
(14) trans-Dec-2-enoyl-CoA <=> (S)-Hydroxydecanoyl-CoA. (S)-Hydroxydecanoyl-CoA <=> trans-Dec-2-enoyl-CoA + H2O (R04744, EC 4.2.1.17). Catalysed by enoyl-CoA hydratase: SACC_22900.
(15) (S)-Hydroxydecanoyl-CoA <=> 3-Oxodecanoyl-CoA. Reaction R04743.
(16) 3-Oxodecanoyl-CoA <=> Octanoyl-CoA + Acetyl-CoA. Octanoyl-CoA + Acetyl-CoA <=> CoA + 3-Oxodecanoyl-CoA (R03778, EC 2.3.1.16). Catalysed by acetyl-CoA acyltransferase: SACC_04340, SACC_17800, SACC_23970.
(17) Octanoyl-CoA => trans-Oct-2-enoyl-CoA. Octanoyl-CoA + FAD <=> trans-Oct-2-enoyl-CoA + FADH2 (R03777, EC 1.3.8.7). Catalysed by acyl-CoA dehydrogenase: SACC_21340.
(18) trans-Oct-2-enoyl-CoA <=> (S)-3-Hydroxyoctanoyl-CoA. (S)-3-Hydroxyoctanoyl-CoA <=> trans-Oct-2-enoyl-CoA + H2O (R04746, EC 4.2.1.17). Catalysed by enoyl-CoA hydratase: SACC_22900.
(19) (S)-3-Hydroxyoctanoyl-CoA <=> 3-Oxooctanoyl-CoA. Reaction R04745.
(20) 3-Oxooctanoyl-CoA <=> Hexanoyl-CoA + Acetyl-CoA. Hexanoyl-CoA + Acetyl-CoA <=> CoA + 3-Oxooctanoyl-CoA (R04747, EC 2.3.1.16). Catalysed by acetyl-CoA acyltransferase: SACC_04340, SACC_17800, SACC_23970.
(21) Hexanoyl-CoA => trans-Hex-2-enoyl-CoA. Hexanoyl-CoA + FAD <=> trans-Hex-2-enoyl-CoA + FADH2 (R04751, EC 1.3.8.7). Catalysed by acyl-CoA dehydrogenase: SACC_21340.
(22) trans-Hex-2-enoyl-CoA <=> (S)-Hydroxyhexanoyl-CoA. (S)-Hydroxyhexanoyl-CoA <=> trans-Hex-2-enoyl-CoA + H2O (R04749, EC 4.2.1.17). Catalysed by enoyl-CoA hydratase: SACC_22900.
(23) (S)-Hydroxyhexanoyl-CoA <=> 3-Oxohexanoyl-CoA. Reaction R04748.
(24) 3-Oxohexanoyl-CoA <=> Butanoyl-CoA + Acetyl-CoA. Acetyl-CoA + Butanoyl-CoA <=> CoA + 3-Oxohexanoyl-CoA (R01177, EC 2.3.1.16, 2.3.1.9). Catalysed by acetyl-CoA C-acetyltransferase: SACC_13330, SACC_13340, SACC_14420, SACC_19140, SACC_22910, SACC_29410; acetyl-CoA acyltransferase: SACC_04340, SACC_17800, SACC_23970.
(25) Butanoyl-CoA => Crotonoyl-CoA. Butanoyl-CoA + FAD <=> FADH2 + Crotonoyl-CoA (R01175, EC 1.3.8.7). Catalysed by acyl-CoA dehydrogenase: SACC_21340.
(26) Crotonoyl-CoA <=> (S)-3-Hydroxybutanoyl-CoA. (S)-3-Hydroxybutanoyl-CoA <=> Crotonoyl-CoA + H2O (R03026, EC 4.2.1.17). Catalysed by enoyl-CoA hydratase: SACC_22900.
(27) (S)-3-Hydroxybutanoyl-CoA <=> Acetoacetyl-CoA. Reaction R01975.
(28) Acetoacetyl-CoA <=> Acetyl-CoA. 2 Acetyl-CoA <=> CoA + Acetoacetyl-CoA (R00238, EC 2.3.1.16, 2.3.1.9). Catalysed by acetyl-CoA C-acetyltransferase: SACC_13330, SACC_13340, SACC_14420, SACC_19140, SACC_22910, SACC_29410; acetyl-CoA acyltransferase: SACC_04340, SACC_17800, SACC_23970.

Further reactions:
Hexadecanoic acid <=> Palmitoyl-CoA. ATP + Hexadecanoic acid + CoA <=> AMP + Palmitoyl-CoA + Diphosphate (R01280, EC 6.2.1.3). Catalysed by long-chain-fatty-acid---CoA ligase: SACC_02800, SACC_14560, SACC_27240, SACC_27840.
Primary alcohol <=> Aldehyde. Primary alcohol + NAD+ <=> Aldehyde + NADH + H+ (R00623, EC 1.1.1.1). Catalysed by alcohol dehydrogenase, propanol-preferring: SACC_10680, SACC_14330, SACC_16600, SACC_17760.
Oxidized rubredoxin => Reduced rubredoxin. 2 Reduced rubredoxin + NAD+ + H+ <=> 2 Oxidized rubredoxin + NADH (R02000, EC 1.18.1.3). Catalysed by 3-phenylpropionate/trans-cinnamate dioxygenase ferredoxin reductase component: SACC_14700.

Modules complete in this genome:
beta-Oxidation, acyl-CoA synthesis (M00086)
